Isoprenoid biosynthesis in Aeromicrobium erythreum AR18

Genome GCF_001509405.1 (Actinomycetota); 10 of 18 orthologous groups present.

- GlpA, Glycerol-3-phosphate dehydrogenase (COG0578; EC 1.1.5.3): Aeryth_RS04220 (WP_067855080.1, 578 aa)
- GpsA, Glycerol-3-phosphate dehydrogenase (COG0240; EC 1.1.1.94): Aeryth_RS11350 (WP_067858645.1, 333 aa)
- LldD, Isopentenyl-diphosphate delta-isomerase (COG1304; EC 5.3.3.2): Aeryth_RS16735 (WP_067860953.1, 335 aa)
- Dxr, 1-deoxy-D-xylulose 5-phosphate reductoisomerase (COG0743; EC 1.1.1.267): Aeryth_RS07545 (WP_067856696.1, 410 aa)
- IspA, Geranylgeranyl pyrophosphate synthase (COG0142; EC 2.5.1.10): Aeryth_RS03330 (WP_202967703.1, 328 aa), Aeryth_RS10625 (WP_236749719.1, 335 aa), Aeryth_RS18430 (WP_257721392.1, 334 aa)
- IspD, 2-C-methyl-D-erythritol 4-phosphate cytidylyltransferase (COG1211; EC 2.7.7.60): Aeryth_RS11720 (WP_067858840.1, 234 aa)
- IspE, 4-diphosphocytidyl-2-C-methyl-D-erythritol 2-phosphate synthase (COG1947; EC 2.7.1.148): Aeryth_RS04735 (WP_067855329.1, 306 aa)
- IspF, 2-C-methyl-D-erythritol 2,4-cyclodiphosphate synthase (COG0245; EC 4.6.1.12): Aeryth_RS01785 (WP_083516179.1, 160 aa)
- IspG, 4-hydroxy-3-methylbut-2-enyl diphosphate synthase IspG/GcpE (COG0821; EC 1.17.7.1;EC 1.17.7.3): Aeryth_RS07555 (WP_067861470.1, 377 aa)
- IspH, 4-Hydroxy-3-methylbut-2-enyl diphosphate reductase IspH (COG0761; EC 1.17.7.4): Aeryth_RS12735 (WP_067859325.1, 329 aa)
Not found in this genome: DAK1 (COG2376), GldA (COG0371), PksG (COG3425), HMG1 (COG1257), ERG12 (COG1577), ERG8 (COG3890), MVD1 (COG3407), Idi (COG1443)
